Organism: Rattus norvegicus (translated from human by orthology)

Regulation collected from pathway and interaction resources:
- A0A0G2JSI8 regulates transcription of [this gene product] [HTRIdb; PMID 20610535]
- Binding partners, no direction known: Bbs4 [HINT, IntAct; PMID 19081074, 22500027, 29039417, 31951201]

Target: Bbip1
Identifier: A0A0G2JT03